Organism: Trichlorobacter lovleyi IAE, genome GCF_015239775.1 (Thermodesulfobacteriota); 6 of 8 orthologous groups of one pathway present.

- UbiE, Ubiquinone/menaquinone biosynthesis C-methylase UbiE/MenG (COG2226): FY034_RS00575 (WP_265552971.1, 253 aa), FY034_RS01060 (WP_265553127.1, 310 aa), FY034_RS01530 (WP_265553215.1, 220 aa), FY034_RS02135 (WP_265553400.1, 252 aa), FY034_RS03650 (WP_265553830.1, 276 aa), FY034_RS03710 (WP_265553845.1, 1039 aa), FY034_RS07090 (WP_265554732.1, 271 aa), FY034_RS08385 (WP_265555149.1, 313 aa), FY034_RS09015 (WP_265549755.1, 1000 aa), FY034_RS09240 (WP_265549824.1, 208 aa), FY034_RS12235 (WP_265550928.1, 440 aa), FY034_RS14185 (WP_265551673.1, 236 aa), FY034_RS14800 (WP_265551876.1, 200 aa), FY034_RS15750 (WP_265552224.1, 205 aa), FY034_RS15775 (WP_265552233.1, 578 aa), FY034_RS18330 (WP_265555351.1, 220 aa)
- BioF, 7-keto-8-aminopelargonate synthetase (COG0156; EC 2.3.1.47): FY034_RS07080 (WP_265554728.1, 391 aa)
- BioA, Adenosylmethionine-8-amino-7-oxononanoate aminotransferase (COG0161; EC 2.6.1.62): FY034_RS10215 (WP_265550173.1, 455 aa)
- BioD, Dethiobiotin synthetase (COG0132; EC 6.3.3.3): FY034_RS10670 (WP_265550348.1, 264 aa)
- BioB, Biotin synthase (COG0502; EC 2.8.1.6): FY034_RS10675 (WP_265555255.1, 327 aa)
- BirA2, Biotin-protein ligase (COG0340; EC 6.3.4.15): FY034_RS05560 (WP_265554366.1, 328 aa)
Not found in this genome: CypX (COG2124), BioW (COG1424)

Pathway or system: Biotin biosynthesis.
